One subsystem of EMBL GEMs Hymenobacter mucosus DSM 28041, a genome-scale metabolic model of Hymenobacter mucosus DSM 28041: 126 reactions and 103 genes.
The model file names no subsystems; reactions are grouped by the subsystem or pathway that their identifiers have in BiGG, VMH, KEGG or MetaCyc, so a group may be only a fragment of its pathway.

reaction | equation | compartment | EC | gene rule | PMID
4-amino-4-deoxychorismate synthase | Chorismate + L-Glutamine → 4-amino-4-deoxychorismate + L-Glutamate | cytosol | 2.6.1.85 | (WP_045687157.1 and WP_089331249.1) or (WP_089331249.1 and WP_089333337.1) | -
4-aminobenzoate synthase | 4-amino-4-deoxychorismate → 4-Aminobenzoate + H+ + Pyruvate | cytosol | 4.1.3.38 | WP_082455468.1 or WP_089331311.1 | -
Dihydropteroate synthase | 4-Aminobenzoate + 6-hydroxymethyl-dihydropterin pyrophosphate → Dihydropteroate + Diphosphate | cytosol | 2.5.1.15 | WP_089332383.1 | -
Dihydrofolate synthase | ATP + Dihydropteroate + L-Glutamate → ADP + 7,8-Dihydrofolate + H+ + Phosphate | cytosol | 6.3.2.17 | WP_089331385.1 | -
Dihydrofolate reductase | 7,8-Dihydrofolate + H+ + NADPH ⇌ NADP+ + 5,6,7,8-Tetrahydrofolate | cytosol | 1.5.1.3 | WP_089332747.1 | -
1-deoxy-D-xylulose 5-phosphate synthase | Glyceraldehyde 3-phosphate + H+ + Pyruvate → CO2 + 1-deoxy-D-xylulose 5-phosphate | cytosol | 2.2.1.7 | WP_089334383.1 | -
1-deoxy-D-xylulose reductoisomerase | 1-deoxy-D-xylulose 5-phosphate + H+ + NADPH → 2-C-methyl-D-erythritol 4-phosphate + NADP+ | cytosol | 1.1.1.267 | WP_045687857.1 | -
2-C-methyl-D-erythritol 4-phosphate cytidylyltransferase | 2-C-methyl-D-erythritol 4-phosphate + CTP + H+ → 4-(cytidine 5'-diphospho)-2-C-methyl-D-erythritol + Diphosphate | cytosol | 2.7.7.60 | WP_089333363.1 | -
4-(cytidine 5'-diphospho)-2-C-methyl-D-erythritol kinase | 4-(cytidine 5'-diphospho)-2-C-methyl-D-erythritol + ATP → 2-phospho-4-(cytidine 5'-diphospho)-2-C-methyl-D-erythritol + ADP + H+ | cytosol | 2.7.1.148 | WP_089333160.1 | -
2-C-methyl-D-erythritol 2,4-cyclodiphosphate synthase | 2-phospho-4-(cytidine 5'-diphospho)-2-C-methyl-D-erythritol → 2-C-methyl-D-erythritol 2,4-cyclodiphosphate + CMP | cytosol | 4.6.1.12 | WP_045688331.1 | -
2C-methyl-D-erythritol 2,4 cyclodiphosphate dehydratase | 2-C-methyl-D-erythritol 2,4-cyclodiphosphate + NADH → 1-hydroxy-2-methyl-2-(E)-butenyl 4-diphosphate + H2O + NAD+ | cytosol | - | WP_089331284.1 | -
1-hydroxy-2-methyl-2-(E)-butenyl 4-diphosphate reductase (dmpp) | H+ + 1-hydroxy-2-methyl-2-(E)-butenyl 4-diphosphate + NADH → Dimethylallyl diphosphate + H2O + NAD+ | cytosol | 1.17.1.2 | WP_045688868.1 or WP_089331401.1 or WP_089333563.1 | -
Dimethylallyltranstransferase | Dimethylallyl diphosphate + Isopentenyl diphosphate → Geranyl diphosphate + Diphosphate | cytosol | 2.5.1.1 | WP_045687773.1 or WP_089332176.1 | -
Geranyltranstransferase | Geranyl diphosphate + Isopentenyl diphosphate → Farnesyl diphosphate + Diphosphate | cytosol | 2.5.1.10 | WP_045687773.1 or WP_089332176.1 | -
Heme O synthase | Farnesyl diphosphate + H2O + Protoheme → Heme O + Diphosphate | cytosol | 2.5.1.- | WP_089332130.1 | -
Octaprenyl pyrophosphate synthase | Farnesyl diphosphate + 5 Isopentenyl diphosphate → All-trans-Octaprenyl diphosphate + 5 Diphosphate | cytosol | 2.5.1.90 | WP_045687773.1 | -
1,4-dihydroxy-2-naphthoate octaprenyltransferase | 1,4-Dihydroxy-2-naphthoate + All-trans-Octaprenyl diphosphate → 2-Demethylmenaquinone 8 + CO2 + H+ + Diphosphate | cytosol | - | WP_089332876.1 | -
S-adenosylmethione:2-demethylmenaquinone methyltransferase | 2-Demethylmenaquinone 8 + S-Adenosyl-L-methionine → S-Adenosyl-L-homocysteine + H+ + Menaquinone 8 | cytosol | - | WP_089332572.1 | -
1,4-dihydroxy-2-naphthoate octaprenyltransferase | 1,4-Dihydroxy-2-naphthoate + H+ + All-trans-Octaprenyl diphosphate → 2-Demethylmenaquinol 8 + CO2 + Diphosphate | cytosol | 2.5.1.74 | WP_089332876.1 | -
S-adenosylmethione:2-demthylmenaquinole methyltransferase (menaquinone 8) | 2-Demethylmenaquinol 8 + S-Adenosyl-L-methionine → S-Adenosyl-L-homocysteine + H+ + Menaquinol 8 | cytosol | 2.1.1.163 | WP_045687541.1 or WP_089332572.1 or WP_089333668.1 | -
Undecaprenyl diphosphate synthase | Farnesyl diphosphate + 8 Isopentenyl diphosphate → 8 Diphosphate + Undecaprenyl diphosphate | cytosol | 2.5.1, 2.5.1.31, 2.5.1. | WP_045687176.1 | -
1-hydroxy-2-methyl-2-(E)-butenyl 4-diphosphate reductase (ipdp) | H+ + 1-hydroxy-2-methyl-2-(E)-butenyl 4-diphosphate + NADH → H2O + Isopentenyl diphosphate + NAD+ | cytosol | 1.17.1.2 | WP_045688868.1 or WP_089331401.1 or WP_089333563.1 | -
Pyridoxine 5'-phosphate synthase | 1-deoxy-D-xylulose 5-phosphate + NAD+ + O-Phospho-4-hydroxy-L-threonine → CO2 + H+ + 2 H2O + NADH + Pyridoxine 5'-phosphate + Phosphate | cytosol | - | WP_045688536.1 or (WP_045687670.1 and WP_045688536.1) | -
Pyridoxine 5'-phosphate oxidase | O2 + Pyridoxine 5'-phosphate → Hydrogen peroxide + Pyridoxal 5'-phosphate | cytosol | 1.4.3.5 | WP_045690470.1 | -
D-alanine transaminase | D-Alanine + Pyridoxal 5'-phosphate → Pyridoxamine 5'-phosphate + Pyruvate | cytosol | - | WP_089332210.1 | -
Hypothetical enyme | H2O + Pyridoxamine 5'-phosphate → Phosphate + Pyridoxamine | cytosol | 3.1.3.74 | - | -
Pyridoxamine 5'-phosphate oxidase | H2O + O2 + Pyridoxamine 5'-phosphate → Hydrogen peroxide + Ammonium + Pyridoxal 5'-phosphate | cytosol | 1.4.3.5 | WP_045690470.1 | -
Alanine transaminase | L-Alanine + Pyridoxal 5'-phosphate → Pyridoxamine 5'-phosphate + Pyruvate | cytosol | - | WP_089332210.1 | -
Thiazole phosphate synthesis | ATP + L-Cysteine + 1-deoxy-D-xylulose 5-phosphate + L-Tyrosine → 4-Methyl-5-(2-phosphoethyl)-thiazole + L-Alanine + AMP + CO2 + H+ + H2O + Diphosphate + 4-Hydroxy-benzyl alcohol | cytosol | - | WP_089333600.1 | -
Thiamine-phosphate diphosphorylase | 2-Methyl-4-amino-5-hydroxymethylpyrimidine diphosphate + 4-Methyl-5-(2-phosphoethyl)-thiazole + H+ → Diphosphate + Thiamin monophosphate | cytosol | 2.5.1.3 | WP_089333447.1 or WP_089333450.1 or WP_089333508.1 | -
Thiamine-phosphate kinase | ATP + Thiamin monophosphate → ADP + Thiamine diphosphate | cytosol | 2.7.4.16 | WP_089332743.1 | -
Thiazole phosphate synthesis | ATP + Dehydroglycine + 1-deoxy-D-xylulose 5-phosphate + H+ + IscS with bound sulfur + NADPH → 4-Methyl-5-(2-phosphoethyl)-thiazole + AMP + CO2 + 2 H2O + IscS sulfur acceptor protein + NADP+ + Diphosphate | cytosol | - | - | -
ISC Cysteine desulfuration | L-Cysteine + IscS sulfur acceptor protein → L-Alanine + IscS with bound sulfur | cytosol | - | WP_089332752.1 or WP_089333347.1 | -
ISC [2Fe-2S] regeneration | [2Fe-1S] desulfurated iron-sulfur cluster + IscS with bound sulfur + IscU scaffold protein → 4 H+ + IscS sulfur acceptor protein + IscU with bound [2Fe-2S] cluster | cytosol | - | WP_045688046.1 and WP_089332752.1 | -
ISC [2Fe-2S] Synthesis II | FADH2 + 2 Fe2+ + 2 IscS with bound sulfur + IscU with bound [2Fe-2S] cluster → FAD + 6 H+ + 2 IscS sulfur acceptor protein + IscU with two bound [2Fe-2S] clusters | cytosol | - | - | -
ISC [4Fe-4S] Reduction | FADH2 + 2 H+ + IscU with two bound [2Fe-2S] clusters → FAD + IscU with bound [4Fe-4S] cluster | cytosol | - | WP_045688046.1 | -
ISC [4Fe-4S] Transfer | 4 H+ + IscU with bound [4Fe-4S] cluster → [4Fe-4S] iron-sulfur cluster + IscU scaffold protein | cytosol | - | WP_045688045.1 and WP_045688046.1 | -
Lipoate synthase | [4Fe-4S] iron-sulfur cluster + 2 S-Adenosyl-L-methionine + H+ + NAD+ + Octanoate (protein bound) → [2Fe-2S] iron-sulfur cluster + 2 5'-Deoxyadenosine + 2 Fe2+ + Lipoate (protein bound) + 2 L-Methionine + NADH | cytosol | - | WP_045687306.1 | -
Biotin synthase | [2Fe-2S] iron-sulfur cluster + S-Adenosyl-L-methionine + Dethiobiotin → [2Fe-1S] desulfurated iron-sulfur cluster + Biotin + 5'-Deoxyadenosine + H+ + L-Methionine | cytosol | - | WP_045689812.1 | -
Biotin synthase | Dethiobiotin + 2 Sulfur ⇌ Biotin + Hydrogen sulfide | cytosol | 2.8.1.6 | - | -
5'-deoxyadenosine nuclosidase | 5'-Deoxyadenosine + H2O → 5'-deoxyribose + Adenine | cytosol | - | - | -
Ferrochelatase | Fe2+ + Protoporphyrin → 2 H+ + Protoheme | cytosol | 4.99.1.1 | WP_089333370.1 | -
Sirohydrochlorin ferrochelatase | Fe2+ + Sirohydrochlorin → 3 H+ + Siroheme | cytosol | 4.99.1.4 | WP_089331602.1 or WP_089331605.1 or WP_089333552.1 | -
ISC [2Fe-2S] Transfer | 4 H+ + IscU with bound [2Fe-2S] cluster → [2Fe-2S] iron-sulfur cluster + IscU scaffold protein | cytosol | - | WP_045688045.1 and WP_045688046.1 | -
MoaD sulfuration (nadh, assumed) | IscS with bound sulfur + MoaD Protein with bound AMP + NADH → AMP + IscS sulfur acceptor protein + MoaD Protein with thiocarboxylate + NAD+ | cytosol | - | WP_045688783.1 and WP_089332752.1 | -
Molybdopterin synthase | Cyclic pyranopterin monophosphate + Cu2+ + 2 MoaD Protein with thiocarboxylate → 5 H+ + 2 MoaD Protein with carboxylate + Molybdopterin | cytosol | - | WP_045688783.1 and WP_089332307.1 | -
Molybdopterin synthase sulfurylase | ATP + H+ + MoaD Protein with carboxylate → MoaD Protein with bound AMP + Diphosphate | cytosol | - | - | -
Molybdopterin adenylyltransferase | ATP + H+ + Molybdopterin → Adenylated molybdopterin + Diphosphate | cytosol | 2.7.7.75 | - | -
Bis-molybdenum cofactor synthase | Molybdenum cofactor + Adenylated molybdopterin → AMP + Bis-molybdenum cofactor + Cu2+ | cytosol | - | WP_089332544.1 | -
Bis-molybdopterin guanine dinucleotide synthase (single GDP) | Bis-molybdenum cofactor + GTP + H+ → Bis-molybdopterin mono-guanine dinucleotide + Diphosphate | cytosol | - | WP_089332308.1 | -
Bis-molybdopterin guanine dinucleotide synthase | Bis-molybdopterin mono-guanine dinucleotide + GTP + H+ → Bis-molybdopterin guanine dinucleotide + Diphosphate | cytosol | - | WP_089332308.1 | -
Molybdenum cofactor synthase | 2 H+ + Molybdate + Adenylated molybdopterin → AMP + Cu2+ + H2O + Molybdenum cofactor | cytosol | - | WP_089332544.1 | -
Glutamyl-tRNA synthetase | ATP + L-Glutamate + TRNA (Glu) → AMP + L-Glutamyl-tRNA(Glu) + Diphosphate | cytosol | 6.1.1.24 | WP_089332160.1 or WP_089333672.1 | -
Glutamyl-tRNA reductase | L-Glutamyl-tRNA(Glu) + H+ + NADPH → L-Glutamate 1-semialdehyde + NADP+ + TRNA (Glu) | cytosol | 1.2.1.70 | WP_089333188.1 | -
Glutamate-1-semialdehyde aminotransferase | L-Glutamate 1-semialdehyde ⇌ 5-Amino-4-oxopentanoate | cytosol | 5.4.3.8 | WP_045686912.1 | -
Porphobilinogen synthase | 2 5-Amino-4-oxopentanoate → H+ + 2 H2O + Porphobilinogen | cytosol | 4.2.1.24 | WP_045689225.1 | -
Hydroxymethylbilane synthase | H2O + 4 Porphobilinogen → Hydroxymethylbilane + 4 Ammonium | cytosol | 4.3.1.8 | WP_089331996.1 | -
Uroporphyrinogen-III synthase | Hydroxymethylbilane → H2O + Uroporphyrinogen III | cytosol | 4.2.1.75 | WP_089331602.1 | -
Uroporphyrinogen methyltransferase | 2 S-Adenosyl-L-methionine + Uroporphyrinogen III → 2 S-Adenosyl-L-homocysteine + Dihydrosirohydrochlorin + H+ | cytosol | 2.1.1.107 | WP_089331602.1 or WP_089331605.1 or WP_089333552.1 | -
Sirohydrochlorin dehydrogenase (NAD) | Dihydrosirohydrochlorin + NAD+ → H+ + NADH + Sirohydrochlorin | cytosol | 1.3.1.76 | WP_089331602.1 or WP_089331605.1 or WP_089333552.1 | -
SHCHD3 | Dihydrosirohydrochlorin + NAD+ → H+ + NADH + Sirohydrochlorin 2 | cytosol | - | WP_089331602.1 | -
Uroporphyrinogen decarboxylase (uroporphyrinogen III) | 4 H+ + Uroporphyrinogen III → 4 CO2 + Coproporphyrinogen III | cytosol | 4.1.1.37 | WP_045690149.1 | -
Coproporphyrinogen oxidase (O2 required) | Coproporphyrinogen III + 2 H+ + O2 → 2 CO2 + 2 H2O + Protoporphyrinogen IX | cytosol | 1.3.3.3 | WP_089331321.1 or WP_089332543.1 | -
Protoporphyrinogen oxidase (aerobic) | 1.5 O2 + Protoporphyrinogen IX → 3 H2O + Protoporphyrin | cytosol | 1.3.3.4 | WP_089333199.1 | -
O-Phospho-4-hydroxy-L-threonine:2-oxoglutarate aminotransferase | L-Glutamate + 2-Oxo-3-hydroxy-4-phosphobutanoate ⇌ 2-Oxoglutarate + O-Phospho-4-hydroxy-L-threonine | cytosol | 2.6.1.52 | - | -
4-Hydroxy-L-threonine synthase | H2O + O-Phospho-4-hydroxy-L-threonine → 4-Hydroxy-L-threonine + Phosphate | cytosol | 4.2.3.1 | WP_089332244.1 | -
4-Hydroxy-L-threonine kinase | 4-Hydroxy-L-threonine + ATP → ADP + H+ + O-Phospho-4-hydroxy-L-threonine | cytosol | 2.7.1 | - | -
4-amino-2-methyl-5-phosphomethylpyrimidine synthetase | 5-amino-1-(5-phospho-D-ribosyl)imidazole + H2O → 4-Amino-2-methyl-5-phosphomethylpyrimidine + 2 Formate + 4 H+ | cytosol | - | WP_089333446.1 | -
Phosphomethylpyrimidine kinase | 4-Amino-2-methyl-5-phosphomethylpyrimidine + ATP → 2-Methyl-4-amino-5-hydroxymethylpyrimidine diphosphate + ADP | cytosol | 2.7.4.7 | WP_089333508.1 | -
4-amino-2-methyl-5-phosphomethylpyrimidine synthetase | 5-amino-1-(5-phospho-D-ribosyl)imidazole + H2O + NAD+ → 4-Amino-2-methyl-5-phosphomethylpyrimidine + 2 Formate + 3 H+ + NADH | cytosol | - | WP_089333446.1 | -
Aspartate 1-decarboxylase | L-Aspartate + H+ → Beta-Alanine + CO2 | cytosol | 4.1.1.15 | WP_045689044.1 | -
Pantothenate synthase | Beta-Alanine + ATP + (R)-Pantoate → AMP + H+ + (R)-Pantothenate + Diphosphate | cytosol | 6.3.2.1 | WP_045689045.1 | -
Pantothenate kinase | ATP + (R)-Pantothenate → D-4'-Phosphopantothenate + ADP + H+ | cytosol | 2.7.1.33 | WP_089332143.1 or WP_089332168.1 | -
Phosphopantothenate-cysteine ligase | D-4'-Phosphopantothenate + CTP + L-Cysteine → N-((R)-4-Phosphopantothenoyl)-L-cysteine + CMP + H+ + Diphosphate | cytosol | 6.3.2.5 | WP_089333166.1 | -
Phosphopantothenoylcysteine decarboxylase | N-((R)-4-Phosphopantothenoyl)-L-cysteine + H+ → CO2 + Pantetheine 4'-phosphate | cytosol | 4.1.1.36 | WP_089333166.1 | -
Pantetheine-phosphate adenylyltransferase | ATP + H+ + Pantetheine 4'-phosphate → Dephospho-CoA + Diphosphate | cytosol | 2.7.7.3 | WP_089332780.1 | -
Dephospho-CoA kinase | ATP + Dephospho-CoA → ADP + CoA + H+ | cytosol | 2.7.1.24 | WP_089333181.1 | -
L-aspartate oxidase | L-Aspartate + Fumarate → H+ + Iminoaspartate + Succinate | cytosol | 1.5.99 | - | -
Quinolinate synthase | Dihydroxyacetone phosphate + Iminoaspartate → 2 H2O + Phosphate + Quinolinate | cytosol | 2.5.1.72 | - | -
Nicotinate-nucleotide diphosphorylase (carboxylating) | 2 H+ + 5-Phospho-alpha-D-ribose 1-diphosphate + Quinolinate → CO2 + Nicotinate D-ribonucleotide + Diphosphate | cytosol | 2.4.2.19 | WP_089332250.1 | -
Biotin synthase (ala-L producing) | L-Cysteine + Dethiobiotin → L-Alanine + Biotin + 2 H+ | cytosol | - | WP_045689812.1 | -
Biotin synthase | S-Adenosyl-L-methionine + Dethiobiotin + Sulfur → Biotin + 5'-Deoxyadenosine + H+ + L-Methionine | cytosol | 2.8.1.6 | WP_045689812.1 | -
Cyclic pyranopterin monophosphate synthase | GTP + H2O → Cyclic pyranopterin monophosphate + Diphosphate | cytosol | 4.1.99.18 | WP_045688779.1 and WP_089331517.1 | -
3,4-Dihydroxy-2-butanone-4-phosphate synthase | D-Ribulose 5-phosphate → 3,4-dihydroxy-2-butanone 4-phosphate + Formate + H+ | cytosol | 4.1.99.12 | WP_089331469.1 | -
Riboflavin synthase | 4-(1-D-Ribitylamino)-5-aminouracil + 3,4-dihydroxy-2-butanone 4-phosphate → 6,7-Dimethyl-8-(1-D-ribityl)lumazine + 2 H2O + Phosphate | cytosol | 2.5.1.78 | WP_045689881.1 or (WP_045689881.1 and WP_089331318.1) | -
Riboflavin synthase | 2 6,7-Dimethyl-8-(1-D-ribityl)lumazine → 4-(1-D-Ribitylamino)-5-aminouracil + Riboflavin | cytosol | 2.5.1.9 | WP_045689881.1 or WP_089331318.1 or (WP_045689881.1 and WP_089331318.1) | -
Riboflavin kinase | ATP + Riboflavin → ADP + FMN + H+ | cytosol | 2.7.1.26 | WP_055562392.1 | -
FMN adenylyltransferase | ATP + FMN + H+ → FAD + Diphosphate | cytosol | 2.7.7.2 | WP_055562392.1 | -
FMN reductase | FMN + H+ + NADH → Reduced FMN + NAD+ | cytosol | 1.5.1.42 | WP_089332315.1 | -
Erythrose 4-phosphate dehydrogenase | D-Erythrose 4-phosphate + H2O + NAD+ ⇌ 4-Phospho-D-erythronate + 2 H+ + NADH | cytosol | 1.2.1.72 | WP_045687084.1 | -
Erythronate 4-phosphate (4per) dehydrogenase | 4-Phospho-D-erythronate + NAD+ ⇌ H+ + NADH + 2-Oxo-3-hydroxy-4-phosphobutanoate | cytosol | 1.1.1.290 | WP_045688539.1 | -
GDP diphosphokinase | ATP + GDP → AMP + H+ + Guanosine 3',5'-bis(diphosphate) | cytosol | 2.7.6.5 | WP_045689955.1 | -
Guanosine-3',5'-bis(diphosphate) 3'-diphosphatase | H2O + Guanosine 3',5'-bis(diphosphate) → GDP + Diphosphate | cytosol | 3.1.7.2 | WP_045689592.1 | -
Glutathione oxidoreductase | Oxidized glutathione + H+ + NADPH ⇌ 2 Reduced glutathione + NADP+ | cytosol | 1.8.1.7 | - | -
Glutathione hydralase (periplasmic) | Reduced glutathione + H2O → Cys-Gly + L-Glutamate | periplasm | 3.4.19, 3.4.19.13 | WP_089331801.1 | -
GTP cyclohydrolase I | GTP + H2O → 2-Amino-4-hydroxy-6-(erythro-1,2,3-trihydroxypropyl)dihydropteridine triphosphate + Formate + H+ | cytosol | 3.5.4.16 | WP_089331917.1 | -
Dihydroneopterin triphosphate pyrophosphatase | 2-Amino-4-hydroxy-6-(erythro-1,2,3-trihydroxypropyl)dihydropteridine triphosphate + H2O → Dihydroneopterin monophosphate + H+ + Diphosphate | cytosol | 3.6.1.67 | WP_089331863.1 or WP_089332644.1 or WP_089332778.1 or WP_089333662.1 | -
Dihydroneopterin monophosphate dephosphorylase | Dihydroneopterin monophosphate + H2O → Dihydroneopterin + Phosphate | cytosol | 3.6.1.- | WP_089332644.1 | -
Dihydroneopterin aldolase reversible | Dihydroneopterin ⇌ 6-hydroxymethyl dihydropterin + Glycolaldehyde | cytosol | 4.1.2.25 | WP_055562350.1 | -
6-hydroxymethyl-dihydropterin pyrophosphokinase | 6-hydroxymethyl dihydropterin + ATP → 6-hydroxymethyl-dihydropterin pyrophosphate + AMP + H+ | cytosol | 2.7.6.3 | WP_089333585.1 | -
GTP cyclohydrolase II (25drapp) | GTP + 3 H2O → 2,5-Diamino-6-(ribosylamino)-4-(3H)-pyrimidinone 5'-phosphate + Formate + 2 H+ + Diphosphate | cytosol | 3.5.4.25 | WP_089331469.1 | -
Diaminohydroxyphosphoribosylaminopryrimidine deaminase (25drapp) | 2,5-Diamino-6-(ribosylamino)-4-(3H)-pyrimidinone 5'-phosphate + H+ + H2O → 5-Amino-6-(5'-phosphoribosylamino)uracil + Ammonium | cytosol | 3.5.4.26 | WP_089333198.1 | -
5-amino-6-(5-phosphoribosylamino)uracil reductase | 5-Amino-6-(5'-phosphoribosylamino)uracil + H+ + NADPH → 5-Amino-6-(5'-phosphoribitylamino)uracil + NADP+ | cytosol | 1.1.1.193 | WP_089333198.1 | -
Pyrimidine phosphatase | 5-Amino-6-(5'-phosphoribitylamino)uracil + H2O → 4-(1-D-Ribitylamino)-5-aminouracil + Phosphate | cytosol | 3.1.3.- | - | -
GTP diphosphokinase | ATP + GTP → AMP + Guanosine 3'-diphosphate 5'-triphosphate + H+ | cytosol | 2.7.6.5 | WP_045689955.1 | -
Guanosine 3'-diphosphate 5'-triphosphate 3'-diphosphatase | Guanosine 3'-diphosphate 5'-triphosphate + H2O → GTP + Diphosphate | cytosol | 3.1.7.2 | WP_045689592.1 | -
Hydroxymethylpyrimidine kinase (ATP) | 4-Amino-5-hydroxymethyl-2-methylpyrimidine + ATP → 4-Amino-2-methyl-5-phosphomethylpyrimidine + ADP + H+ | cytosol | 2.7.1.49 | WP_089333508.1 | -
Isochorismate synthase | Chorismate ⇌ Isochorismate | cytosol | 5.4.4.2 | WP_089332809.1 | -
Lipoyl(octanoyl) transferase | H+ + Octanoyl-ACP (n-C8:0ACP) → Acyl carrier protein + Octanoate (protein bound) | cytosol | - | WP_089333291.1 | -
3-methyl-2-oxobutanoate hydroxymethyltransferase | 3-Methyl-2-oxobutanoate + H2O + 5,10-Methylenetetrahydrofolate → 2-Dehydropantoate + 5,6,7,8-Tetrahydrofolate | cytosol | 2.1.2.11 | WP_089331909.1 | -
2-dehydropantoate 2-reductase | 2-Dehydropantoate + H+ + NADPH → NADP+ + (R)-Pantoate | cytosol | 1.1.1.169 | - | -
NAD diphosphatase | H2O + NAD+ → AMP + 2 H+ + NMN | cytosol | 3.6.1.9 | WP_089331450.1 | -
Nicotinamide-nucleotide adenylyltransferase | ATP + H+ + NMN → NAD+ + Diphosphate | cytosol | 2.7.7.18 | WP_045690397.1 or WP_089332083.1 | -
NAD kinase | ATP + NAD+ → ADP + H+ + NADP+ | cytosol | 2.7.1.23 | WP_089333339.1 | -
NAD synthase (nh3) | ATP + Deamino-NAD+ + Ammonium → AMP + H+ + NAD+ + Diphosphate | cytosol | 6.3.1.5 | WP_089333161.1 | -
Nmn hydrolysis | H2O + NMN → Phosphate + N Ribosylnicotinamide C11H15N2O5 | extracellular space | 3.1.3.5 | WP_089331916.1 | -
Nicotinamidase | H2O + Nicotinamide → Nicotinate + Ammonium | cytosol | 3.5.1.19 | WP_089331692.1 | -
Nicotinic acid mononucleotide pyrophosphorylase | ATP + H2O + Nicotinate + 5-Phospho-alpha-D-ribose 1-diphosphate → ADP + Nicotinate D-ribonucleotide + Phosphate + Diphosphate | cytosol | 6.3.4.21 | WP_089332474.1 | -
Pyridoxal kinase | ATP + Pyridoxal → ADP + H+ + Pyridoxal 5'-phosphate | cytosol | 2.7.1.35 | - | -
Ribosylnicotinamide kinase | ATP + N Ribosylnicotinamide C11H15N2O5 → ADP + H+ + NMN | cytosol | 2.7.1.22 | WP_089332285.1 | -
O-succinylbenzoate-CoA synthase | 2-Succinyl-6-hydroxy-2,4-cyclohexadiene-1-carboxylate → H2O + O-Succinylbenzoate | cytosol | 4.2.1.113 | - | -
O-succinylbenzoate-CoA ligase | ATP + CoA + O-Succinylbenzoate → AMP + Diphosphate + O-Succinylbenzoyl-CoA | cytosol | 6.2.1.26 | WP_089332814.1 | -
1,4-dihydroxy-2-napthoyl-CoA synthase | H+ + O-Succinylbenzoyl-CoA → 1,4-dihydroxy-2-napthoyl-CoA + H2O | cytosol | - | WP_089332811.1 | -
1,4-dihydroxy-2-napthoyl-CoA thioesterase | 1,4-dihydroxy-2-napthoyl-CoA + H2O → CoA + 1,4-Dihydroxy-2-naphthoate + H+ | cytosol | - | - | -
Naphthoate synthase | O-Succinylbenzoyl-CoA → CoA + 1,4-Dihydroxy-2-naphthoate | cytosol | 4.1.3.36 | WP_089332811.1 | -
Tyrosine lyase | S-Adenosyl-L-methionine + NADPH + L-Tyrosine → P-Cresol + 5'-Deoxyadenosine + Dehydroglycine + H+ + L-Methionine + NADP+ | cytosol | 4.1.99.19 | WP_089333448.1 | -

Genes: WP_089332244.1, WP_082455468.1, WP_089331311.1, WP_045687157.1, WP_089331249.1, WP_089333337.1, WP_089332210.1, WP_045687541.1, WP_089332572.1, WP_089333668.1, WP_089333446.1, WP_089333198.1, WP_045689044.1, WP_089332544.1, WP_089332308.1, WP_045689812.1, WP_089333160.1, WP_045688779.1, WP_089331517.1, WP_089331321.1, WP_089332543.1, WP_089331469.1, WP_089332747.1, WP_089331385.1, WP_089332876.1, WP_089332811.1, WP_055562350.1, WP_089332383.1, WP_045687773.1, WP_089332176.1, WP_045688868.1, WP_089331401.1, WP_089333563.1, WP_089332644.1, WP_089331863.1, WP_089332778.1, WP_089333662.1, WP_089333181.1, WP_045687857.1, WP_089334383.1, WP_045687084.1, WP_089333370.1, WP_055562392.1, WP_089332315.1, WP_045686912.1, WP_045689955.1, WP_045689592.1, WP_089333188.1, WP_089332160.1, WP_089333672.1, WP_089331801.1, WP_089331917.1, WP_089332130.1, WP_089331996.1, WP_089333508.1, WP_089333585.1, WP_045688046.1, WP_089332752.1, WP_045688045.1, WP_089332809.1, WP_089333347.1, WP_089333291.1, WP_045687306.1, WP_089331284.1, WP_045688331.1, WP_089333363.1, WP_045688783.1, WP_089331909.1, WP_089332307.1, WP_089331450.1, WP_089333339.1, WP_089333161.1, WP_089332474.1, WP_045690397.1, WP_089332083.1, WP_089331916.1, WP_089331692.1, WP_089332250.1, WP_045689045.1, WP_045690470.1, WP_045688536.1, WP_045687670.1, WP_045688539.1, WP_089332143.1, WP_089332168.1, WP_045689225.1, WP_089333166.1, WP_089333199.1, WP_089332780.1, WP_045689881.1, WP_089331318.1, WP_089332285.1, WP_089331602.1, WP_089331605.1, WP_089333552.1, WP_089332814.1, WP_089333600.1, WP_089332743.1, WP_089333447.1, WP_089333450.1, WP_089333448.1, WP_045687176.1, WP_045690149.1

Subsystem: Cofactor and Prosthetic Group Biosynthesis